One subsystem of EMBL GEMs Lysinibacillus massiliensis 4400831 CIP 108448 CCUG 49529, a genome-scale metabolic model of Lysinibacillus massiliensis 4400831 CIP 108448 CCUG 49529: 9 reactions and 1 gene.
The model file names no subsystems; reactions are grouped by the subsystem or pathway that their identifiers have in BiGG, VMH, KEGG or MetaCyc, so a group may be only a fragment of its pathway.

1. FASm220
   3 H+ + (S)-Methylmalonyl-CoA + 2 NADPH + Arachidic acid => CO2 + CoA + H2O + 2 NADP+ + Methyl behenic acid  (cytosol)
   Genes: WP_036170841.1

2. FASm240
   3 H+ + (S)-Methylmalonyl-CoA + 2 NADPH + Methyl behenic acid => CO2 + CoA + H2O + 2 NADP+ + Dimethyl lignoceric acid  (cytosol)
   Genes: WP_036170841.1

3. FASm260
   3 H+ + (S)-Methylmalonyl-CoA + 2 NADPH + Dimethyl lignoceric acid => CO2 + CoA + H2O + 2 NADP+ + Tri-methyl hexacosanoate  (cytosol)
   Genes: WP_036170841.1

4. FASm280
   3 H+ + (S)-Methylmalonyl-CoA + 2 NADPH + Tri-methyl hexacosanoate => CO2 + CoA + H2O + 2 NADP+ + Tetra-methyl octacosanoate  (cytosol)
   Genes: WP_036170841.1

5. PDIMAS
   2 H+ + 2 Tetra-methyl octacosanoate + Phthiocerol A => 2 H2O + Phthiocerol dimycocerosate A (Mtb)  (cytosol)

6. PREPTHS
   14 H+ + 2 Malonyl-CoA + 2 (S)-Methylmalonyl-CoA + 10 NADPH + Eicosanoyl-ACP (n-C20:0) => 2 CO2 + 4 CoA + 5 H2O + 10 NADP+ + Phthiocerol precursor bound ACP  (cytosol)

7. PREPHACPH
   H2O + Phthiocerol precursor bound ACP => Acyl carrier protein + H+ + Phthiocerol precursor  (cytosol)

8. PHTHDLS
   H+ + Phthiocerol precursor => CO2 + Phthiodolone  (cytosol)

9. PHTHS
   S-Adenosyl-L-methionine + NADPH + Phthiodolone => S-Adenosyl-L-homocysteine + NADP+ + Phthiocerol A  (cytosol)

Subsystem: Membrane Metabolism